Polypeptide chain elongation in Photorhabdus aegyptia

Class: Protein biosynthesis. Proteins placed by automatic annotation (unreviewed entries).

Other members. Genes: efp (BA1DRAFT_00695, A0A022PMP2)
